EMBL GEMs Fontibacillus panacisegetis DSM 28129: Murein Biosynthesis
Organism: Fontibacillus panacisegetis DSM 28129
11 reactions and 5 genes.
The model file names no subsystems; reactions are grouped by the subsystem or pathway that their identifiers have in BiGG, VMH, KEGG or MetaCyc, so a group may be only a fragment of its pathway.

1. Murein D,D-carboxypeptidase (murein5p3p) (periplasm) (MDDCP5pp), EC 3.4.16.4
   H2O + Two linked disacharide pentapeptide and tripeptide murein units (uncrosslinked, middle of chain) -> D-Alanine + Two linked disacharide tetrapeptide and tripeptide murein units (uncrosslinked, middle of chain)  (periplasm)
   Genes: WP_091226008.1 or WP_091236202.1

2. Murein polymerizing transglycosylase (MPTG)
   2 Undecaprenyl-diphospho-N-acetylmuramoyl-(N-acetylglucosamine)-L-ala-D-glu-meso-2,6-diaminopimeloyl-D-ala-D-ala [cytosol] -> 2 H+ [cytosol] + 2 Undecaprenyl diphosphate [cytosol] + Two linked disacharide pentapeptide murein units (uncrosslinked, middle of chain) [periplasm]
   Genes: WP_091226557.1 or WP_091236358.1

3. Murein crosslinking transpeptidase 1A:(A2pm->D-ala) (periplasm) (MCTP1App)
   Two linked disacharide pentapeptide murein units (uncrosslinked, middle of chain) -> D-Alanine + Two disacharide linked murein units, pentapeptide crosslinked tetrapeptide (A2pm->D-ala) (middle of chain)  (periplasm)
   Genes: WP_091228036.1

4. Murein D,D-carboxypeptidase (murein5px4p) (periplasm) (MDDCP1pp), EC 3.4.16.4
   H2O + Two disacharide linked murein units, pentapeptide crosslinked tetrapeptide (A2pm->D-ala) (middle of chain) -> D-Alanine + Two disacharide linked murein units, tetrapeptide corsslinked tetrapeptide (A2pm->D-ala) (middle of chain)  (periplasm)
   Genes: WP_091226008.1 or WP_091236202.1

5. Murein crosslinking transpeptidase 1B:(A2pm->A2pm) (periplasm) (MCTP1Bpp)
   Two linked disacharide pentapeptide murein units (uncrosslinked, middle of chain) -> D-Alanyl-D-alanine + Two disacharide linked murein units, pentapeptide corsslinked tripeptide (A2pm->A2pm) (middle of chain)  (periplasm)
   Genes: WP_091228036.1

6. Murein L,D-carboxypeptidase (murein5px3p) (periplasm) (MLDCP3App), EC 3.4.17.13
   H2O + Two disacharide linked murein units, pentapeptide corsslinked tripeptide (A2pm->A2pm) (middle of chain) -> D-Alanyl-D-alanine + Two disacharide linked murein units, tripeptide crosslinked tripeptide (A2pm->A2pm) (middle of chain)  (periplasm)

7. Murein D,D-carboxypeptidase (murein5p5p) (periplasm) (MDDCP3pp), EC 3.4.16.4
   H2O + Two linked disacharide pentapeptide murein units (uncrosslinked, middle of chain) -> D-Alanine + Two linked disacharide pentapeptide and tetrapeptide murein units (uncrosslinked, middle of chain)  (periplasm)
   Genes: WP_091226008.1 or WP_091236202.1

8. Murein D,D-carboxypeptidase (murein5p4p) (periplasm) (MDDCP4pp), EC 3.4.16.4
   H2O + Two linked disacharide pentapeptide and tetrapeptide murein units (uncrosslinked, middle of chain) -> D-Alanine + Two linked disacharide tetrapeptide murein units (uncrosslinked, middle of chain)  (periplasm)
   Genes: WP_091226008.1 or WP_091236202.1

9. Murein polymerizing transglycosylase 2 (three linked units) (MPTG2)
   Undecaprenyl-diphospho-N-acetylmuramoyl-(N-acetylglucosamine)-L-ala-D-glu-meso-2,6-diaminopimeloyl-D-ala-D-ala [cytosol] + Two linked disacharide pentapeptide murein units (uncrosslinked, middle of chain) [periplasm] -> H+ [cytosol] + Undecaprenyl diphosphate [cytosol] + Three linked disacharide pentapeptide murein units (uncrosslinked, middle of chain) [periplasm]

10. Murein crosslinking transpeptidase 1A:(A2pm->D-ala) (periplasm) (MCTP2App)
   Three linked disacharide pentapeptide murein units (uncrosslinked, middle of chain) -> 2 D-Alanine + Three disacharide linked murein units (pentapeptide crosslinked tetrapeptide (A2pm->D-ala) tetrapeptide corsslinked tetrapeptide (A2pm->D-ala)) (middle of chain)  (periplasm)
   Genes: WP_091228036.1

11. Murein D,D-carboxypeptidase (murein5px4px4p) (periplasm) (MDDCP2pp), EC 3.4.16.4
   H2O + Three disacharide linked murein units (pentapeptide crosslinked tetrapeptide (A2pm->D-ala) tetrapeptide corsslinked tetrapeptide (A2pm->D-ala)) (middle of chain) -> D-Alanine + Three disacharide linked murein units (tetrapeptide crosslinked tetrapeptide (A2pm->D-ala) & tetrapeptide corsslinked tetrapeptide (A2pm->D-ala)) (middle of chain)  (periplasm)
   Genes: WP_091226008.1 or WP_091236202.1

Genes: WP_091228036.1, WP_091226008.1, WP_091236202.1, WP_091226557.1, WP_091236358.1